# Fatty acid degradation - Brachyspira hampsonii
KEGG pathway bhp00071
Organism: Brachyspira hampsonii (Prokaryotes > Bacteria > Spirochaetota > Brachyspira)
Derived from the reference map by orthology, which does not show that the pathway is active here.
Class: Metabolism > Lipid metabolism

Reactions:
* Hexanoyl-CoA => trans-Hex-2-enoyl-CoA. Hexanoyl-CoA + FAD <=> trans-Hex-2-enoyl-CoA + FADH2 (R04751, EC 1.3.8.1). Catalysed by butyryl-CoA dehydrogenase: BHAMNSH16_08120.
* 3-Oxohexanoyl-CoA <=> Butanoyl-CoA + Acetyl-CoA. Acetyl-CoA + Butanoyl-CoA <=> CoA + 3-Oxohexanoyl-CoA (R01177, EC 2.3.1.9). Catalysed by acetyl-CoA C-acetyltransferase: BHAMNSH16_06945, BHAMNSH16_12645.
* Butanoyl-CoA => Crotonoyl-CoA. Butanoyl-CoA + FAD <=> FADH2 + Crotonoyl-CoA (R01175, EC 1.3.8.1). Catalysed by butyryl-CoA dehydrogenase: BHAMNSH16_08120.
* Acetoacetyl-CoA <=> Acetyl-CoA. 2 Acetyl-CoA <=> CoA + Acetoacetyl-CoA (R00238, EC 2.3.1.9). Catalysed by acetyl-CoA C-acetyltransferase: BHAMNSH16_06945, BHAMNSH16_12645.
* Hexadecanoic acid <=> Palmitoyl-CoA. ATP + Hexadecanoic acid + CoA <=> AMP + Palmitoyl-CoA + Diphosphate (R01280, EC 6.2.1.3). Catalysed by long-chain-fatty-acid---CoA ligase: BHAMNSH16_00560, BHAMNSH16_07595.
* Aldehyde <=> Fatty acid. Aldehyde + NAD+ + H2O <=> Fatty acid + NADH + H+ (R00631, EC 1.2.1.3). Catalysed by aldehyde dehydrogenase (NAD+): BHAMNSH16_00475.

Modules complete in this genome:
* beta-Oxidation, acyl-CoA synthesis (M00086)
